Pathway: Lysine biosynthesis - Pseudomonas tructae
KEGG pathway ptk00300
Organism: Pseudomonas tructae (Prokaryotes > Bacteria > other Gammaproteobacteria > Pseudomonas)
Derived from the reference map by orthology, which does not show that the pathway is active here.
Class: Metabolism > Amino acid metabolism

[Lysine biosynthesis, succinyl-DAP pathway, aspartate => lysine (module M00016, complete in this genome)]
Step 1: L-Aspartate => 4-Phospho-L-aspartate. ATP + L-Aspartate <=> ADP + 4-Phospho-L-aspartate (R00480, EC 2.7.2.4). Catalysed by aspartate kinase: EXN22_08930.
Step 2: 4-Phospho-L-aspartate => L-Aspartate 4-semialdehyde. L-Aspartate 4-semialdehyde + Orthophosphate + NADP+ <=> 4-Phospho-L-aspartate + NADPH + H+ (R02291, EC 1.2.1.11). Catalysed by aspartate-semialdehyde dehydrogenase: asd (EXN22_19615).
Step 3: L-Aspartate 4-semialdehyde => (2S,4S)-4-Hydroxy-2,3,4,5-tetrahydrodipicolinate. L-Aspartate 4-semialdehyde + Pyruvate <=> (2S,4S)-4-Hydroxy-2,3,4,5-tetrahydrodipicolinate + H2O (R10147, EC 4.3.3.7). Catalysed by 4-hydroxy-tetrahydrodipicolinate synthase: EXN22_08045, EXN22_12830.
Step 4: (2S,4S)-4-Hydroxy-2,3,4,5-tetrahydrodipicolinate => 2,3,4,5-Tetrahydrodipicolinate. 2,3,4,5-Tetrahydrodipicolinate + NAD+ + H2O <=> (2S,4S)-4-Hydroxy-2,3,4,5-tetrahydrodipicolinate + NADH + H+ (R04198, EC 1.17.1.8). Catalysed by 4-hydroxy-tetrahydrodipicolinate reductase: EXN22_23905. Alternatively: 2,3,4,5-Tetrahydrodipicolinate + NADP+ + H2O <=> (2S,4S)-4-Hydroxy-2,3,4,5-tetrahydrodipicolinate + NADPH + H+ (R04199, EC 1.17.1.8). Catalysed by 4-hydroxy-tetrahydrodipicolinate reductase: EXN22_23905.
Step 5: 2,3,4,5-Tetrahydrodipicolinate => N-Succinyl-2-L-amino-6-oxoheptanedioate. Succinyl-CoA + 2,3,4,5-Tetrahydrodipicolinate + H2O <=> CoA + N-Succinyl-2-L-amino-6-oxoheptanedioate (R04365, EC 2.3.1.117). Catalysed by 2,3,4,5-tetrahydropyridine-2,6-dicarboxylate N-succinyltransferase: dapD (EXN22_07375).
Step 6: N-Succinyl-2-L-amino-6-oxoheptanedioate <=> N-Succinyl-LL-2,6-diaminoheptanedioate. N-Succinyl-LL-2,6-diaminoheptanedioate + 2-Oxoglutarate <=> N-Succinyl-2-L-amino-6-oxoheptanedioate + L-Glutamate (R04475, EC 2.6.1.17). Catalysed by acetylornithine/N-succinyldiaminopimelate aminotransferase: EXN22_25360; N-succinyldiaminopimelate aminotransferase: dapC (EXN22_07395).
Step 7: N-Succinyl-LL-2,6-diaminoheptanedioate => LL-2,6-Diaminoheptanedioate. N-Succinyl-LL-2,6-diaminoheptanedioate + H2O <=> Succinate + LL-2,6-Diaminoheptanedioate (R02734, EC 3.5.1.18). Catalysed by succinyl-diaminopimelate desuccinylase: EXN22_07350.
Step 8: LL-2,6-Diaminoheptanedioate <=> meso-2,6-Diaminoheptanedioate (R02735, EC 5.1.1.7). Catalysed by diaminopimelate epimerase: EXN22_00680, dapF (EXN22_13125).
Step 9: meso-2,6-Diaminoheptanedioate => L-Lysine. meso-2,6-Diaminoheptanedioate <=> L-Lysine + CO2 (R00451, EC 4.1.1.20). Catalysed by diaminopimelate decarboxylase: lysA (EXN22_00675), EXN22_13290.

[Further reactions]
* meso-2,6-Diaminoheptanedioate => UDP-N-acetylmuramoyl-L-alanyl-gamma-D-glutamyl-meso-2,6-diaminopimelate. ATP + UDP-N-acetylmuramoyl-L-alanyl-D-glutamate + meso-2,6-Diaminoheptanedioate <=> ADP + Orthophosphate + UDP-N-acetylmuramoyl-L-alanyl-gamma-D-glutamyl-meso-2,6-diaminopimelate (R02788, EC 6.3.2.13). Catalysed by UDP-N-acetylmuramoyl-L-alanyl-D-glutamate--2,6-diaminopimelate ligase: EXN22_22675.
* UDP-N-acetylmuramoyl-L-alanyl-gamma-D-glutamyl-meso-2,6-diaminopimelate => UDP-N-acetylmuramoyl-L-alanyl-D-glutamyl-6-carboxy-L-lysyl-D-alanyl-D-alanine. ATP + UDP-N-acetylmuramoyl-L-alanyl-gamma-D-glutamyl-meso-2,6-diaminopimelate + D-Alanyl-D-alanine <=> ADP + Orthophosphate + UDP-N-acetylmuramoyl-L-alanyl-D-glutamyl-6-carboxy-L-lysyl-D-alanyl-D-alanine (R04617, EC 6.3.2.10). Catalysed by UDP-N-acetylmuramoyl-tripeptide--D-alanyl-D-alanine ligase: EXN22_22670.
* L-Homoserine <=> L-Aspartate 4-semialdehyde. L-Homoserine + NAD+ <=> L-Aspartate 4-semialdehyde + NADH + H+ (R01773, EC 1.1.1.3). Catalysed by homoserine dehydrogenase: EXN22_07075.
* L-Homoserine <=> L-Aspartate 4-semialdehyde. L-Homoserine + NADP+ <=> L-Aspartate 4-semialdehyde + NADPH + H+ (R01775, EC 1.1.1.3). Catalysed by homoserine dehydrogenase: EXN22_07075.

[Modules complete in this genome]
* Lysine biosynthesis, succinyl-DAP pathway, aspartate => lysine (M00016)
